Organism: Murdochiella vaginalis Marseille-P2341T, genome GCF_900119705.1 (Tissierellia); 1 of 12 orthologous groups of one pathway present.

- FadM, 1,4-dihydroxy-2-naphthoyl-CoA hydrolase (COG0824; EC 3.1.2.28): BN8034_RS02760 (WP_071706072.1, 163 aa)
Not found in this genome: MenF (COG1169), MenD (COG1165), MenH (COG0596), MenC (COG1441), MenE/FadK (COG0318), MenB (COG0447), MenA (COG1575), MqnA (COG1427), Add (COG1816), MtnN (COG0775), MqnD (COG2107)

Pathway or system: Menaquinone biosynthesis.
